phylloquinol biosynthesis

Organism: Quercus suber
Source: CorkoakCyc enzyme list, placed on PMN pathways by enzyme name (computationally predicted pathway/genome database)

Identifier: PWY-5027
Synonyms: vitamin K1 biosynthesis; phylloquinone biosynthesis
Pathway class: Phylloquinol Biosynthesis; Vitamin Biosynthesis
Part of: superpathway of phylloquinol biosynthesis
Linked pathways: 1,4-dihydroxy-2-naphthoate -> 1,4-dihydroxy-2-naphthoate biosynthesis II (plants); chorismate -> chorismate biosynthesis I
Evidence in the reference record: computational

Summary (from the reference record of this pathway):
General background: Phylloquinone (vitamin K1, 2-methyl-3-phytyl-1,4-naphthoquinone) acts as the electron transfer cofactor A1 of photosystem I (PS I) in higher plants and cyanobacteria. In microbial organisms a very similar compound menaquinone (menaquinol-8 biosynthesis) plays an essential role in several anaerobic electron transport systems [PMID 8626063]. The chemical structure of menaquinone (vitamin K2) exhibits a partly unsaturated predominantly C-40 side chain whereas phylloquinone consists of a mostly saturated, C-20 phytyl side chain [PMID 15686525]. The biosynthesis of phylloquinone was studied in detail in the cyanobacteria Synechocystis sp. PCC 6803 and the genes encoding enzymes of this pathway were identified by comparison with genes encoding enzymes of the menaquinone biosynthetic pathway in Escherichia coli [PMID 8626063]. With the isolation and functional confirmation of the homolog genes in Synechocystis encoding for phytyl transferase, 1,4-dihydroxy-2-naphthoate synthase [PMID 10722690], 2-phytyl-1,4-naphthoquinone methyltransferase [PMID 11772039], SHCHC synthase and o-succinylbenzoic acid-CoA synthase most of the enzymatic steps of the phylloquinone bisoynthesis have been determined and proven to be highly identical with those in the menaquinone biosynthesis. The biosynthesis of certain components of the multienzyme complex PS I of cyanobacteria and plants such as phylloquinone have been found to follow analogous routes including corresponding enzymatic activities which reflects the function and phylogenetic origin of PS I in photosynthetic species. About the pathway: The enzymatic steps involved in the biosynthesis of phylloquinone in cyanobacteria and plants are almost identical to the biosynthetic route leading to the microbial complement menaquinone. However, it has been demonstrated in cell suspensions of Galium mollugo that the formation of the key intermediate 1,4-dihydroxy-2-naphtoate (DHNA) preferably occurs via 4-(2'-carboxyphenyl)-4-oxobutyryl CoA. The o-succinylbenzoate CoA ligase catalyzes the attachment of the CoA to the C1 of the side chain of o-succinylbenzoate (OSB), creating the "aliphatic" variant of o-succinylbenzoate-CoA instead of forming the "aromatic" isomer where the CoA ester is attached to the aromatic carboxyl group. The following reaction, the prenylation of DHNA is the discernible step between phylloquinone and menaquinone biosynthesis. The DHNA phytyltransferase catalyzes the attachment of a C-20 phytyl side chain leading to demethylphylloquinone [PMID 15686525], whereas the microbial DHNA octaprenyltransferase attaches a C-40 side chain forming demethylmenaquinone-8. It has been found that phylloquinone is not absolutely required for efficient electron transfer in PS I [PMID 10722690]. In Synechocystis sp. PCC 6803 benzoquinones such as plastoquinone-9, usually acting as secondary electron acceptor in PS II [PMID 11470786] [PMID 15681848] can efficiently replace phylloquinone in the A1-site of PS I as a one-electron cofactor. However, as shown in an Arabidopsis mutant the deficiency of phylloquinone causes distortions in the thylakoid structure of chloroplasts, may abolish PS I and affects the functionality of PS II [PMID 15686525].

Steps:
1. 1,4-dihydroxy-2-naphthoate + an oxidized electron carrier => 2-carboxy-1,4-naphthoquinone + a reduced two electron carrier (RXN-17066)
   no enzyme is linked to this step in the database
2. 2-carboxy-1,4-naphthoquinone + phytyl diphosphate + H+ => demethylphylloquinone + diphosphate + CO2 (EC 2.5.1.130; RXN-7568)
   enzyme: 1,4-dihydroxy-2-naphthoate phytyltransferase, encoded by LOC112029288, LOC112011591
3. demethylphylloquinone + NADPH + H+ => demethylphylloquinol + NADP+ (EC 1.6.5.12; RXN-17007)
   enzyme: demethylphylloquinone dehydrogenase, encoded by LOC112017928, LOC112019031, LOC112028767
4. S-adenosyl-L-methionine + demethylphylloquinol => phylloquinol + S-adenosyl-L-homocysteine + H+ (EC 2.1.1.329; RXN-7569)
   enzyme: demethylphylloquinol methyltransferase, encoded by LOC112004973, LOC112023562, LOC112030707, LOC112010981, LOC112032331

Genes (10): LOC112029288, LOC112011591, LOC112017928, LOC112019031, LOC112028767, LOC112004973, LOC112023562, LOC112030707, LOC112010981, LOC112032331
